Squalene and cholesterol synthesis in Streptococcus thoraltensis DSM 12221
Subsystem of AGORA2 Streptococcus thoraltensis DSM 12221, a genome-scale metabolic model of Streptococcus thoraltensis DSM 12221, version 2.01. It holds 6 reactions and 7 genes.

1. Hydroxymethylglutaryl CoA reductase (ir) (HMGCOARxi), EC 1.1.1.88
   2 H+ + Hydroxymethylglutaryl-CoA + 2 NADH -> CoA + (R)-mevalonate + 2 NAD+  (cytosol)
   Genes: g.29709.CDS.583

2. Mevalonate Kinase (ATP) Cytosol (MEVK1c)
   ATP + (R)-mevalonate -> (R)-5-phosphonatomevalonate(3-) + ADP + H+  (cytosol)
   Genes: g.29709.CDS.169 or g.29709.CDS.1423

3. Phosphomevalonate Kinase, Cytosol (PMEVKc)
   (R)-5-phosphonatomevalonate(3-) + ATP -> (R)-5-Diphosphomevalonate + ADP  (cytosol)
   Genes: g.29709.CDS.968

4. Diphosphomevalonate Decarboxylase, Cytosol (DPMVDc)
   (R)-5-Diphosphomevalonate + ATP -> ADP + CO2 + Isopentenyl diphosphate + phosphate  (cytosol)
   Genes: g.29709.CDS.63

5. Isopentenyl-Diphosphate D-Isomerase (IPDDI), EC 5.3.3.2
   Isopentenyl diphosphate <-> Dimethylallyl diphosphate  (cytosol)
   Genes: g.29709.CDS.731

6. Hydroxymethylglutaryl CoA synthase (HMGCOAS), EC 2.3.3.10
   CoA + H+ + Hydroxymethylglutaryl-CoA <-> Acetoacetyl-CoA + Acetyl-CoA + H2O  (cytosol)
   Genes: g.29709.CDS.605